S-adenosyl-L-methionine biosynthesis in Scedosporium apiospermum

Class: Amino-acid biosynthesis. Proteins placed by automatic annotation (unreviewed entries).

Sub-pathway: S-adenosyl-L-methionine from L-methionine
Step 1 of 1: methionine adenosyltransferase (EC 2.5.1.6). Genes: SAPIO_CDS8976 (A0A084FY32)
  L-methionine + ATP + H2O = S-adenosyl-L-methionine + phosphate + diphosphate [RHEA:21080]
